Pentose phosphate pathway in Nitratireductor basaltis

Class: Carbohydrate degradation. Proteins placed by automatic annotation (unreviewed entries).

Sub-pathway: D-ribose 5-phosphate from D-ribulose 5-phosphate (non-oxidative stage)
Step 1 of 1: ribose-5-phosphate isomerase (EC 5.3.1.6). Genes: rpiA (EL18_01133, A0A084UAW8)
  aldehydo-D-ribose 5-phosphate = D-ribulose 5-phosphate [RHEA:14657]

Sub-pathway: D-glyceraldehyde 3-phosphate and beta-D-fructose 6-phosphate from D-ribose 5-phosphate and D-xylulose 5-phosphate (non-oxidative stage)
Step 2 of 3: transaldolase (EC 2.2.1.2). Genes: tal (EL18_02930, A0A084U6U0)
  D-sedoheptulose 7-phosphate + D-glyceraldehyde 3-phosphate = D-erythrose 4-phosphate + beta-D-fructose 6-phosphate [RHEA:17053]

Sub-pathway: D-ribulose 5-phosphate from D-glucose 6-phosphate (oxidative stage)
Step 1 of 3: glucose-6-phosphate dehydrogenase (NADP(+)) (EC 1.1.1.49); glucose-6-phosphate dehydrogenase [NAD(P)(+)] (EC 1.1.1.363). Genes: zwf (EL18_02169, A0A084UDT9)
  D-glucose 6-phosphate + NADP(+) = 6-phospho-D-glucono-1,5-lactone + NADPH + H(+) [RHEA:15841]
Step 2 of 3: 6-phosphogluconolactonase (EC 3.1.1.31). Genes: pgl (EL18_02170, A0A084UDU0)
  6-phospho-D-glucono-1,5-lactone + H2O = 6-phospho-D-gluconate + H(+) [RHEA:12556]
Step 3 of 3: phosphogluconate dehydrogenase (NADP(+)-dependent, decarboxylating) (EC 1.1.1.44). Genes: EL18_02605 (A0A084U5W9)
  6-phospho-D-gluconate + NADP(+) = D-ribulose 5-phosphate + CO2 + NADPH [RHEA:10116]
